Organism: Methanococcus maripaludis S2. Proteins placed by automatic annotation (unreviewed entries).

Sub-pathway: L-histidine from 5-phospho-alpha-D-ribose 1-diphosphate
Step 5 of 9: imidazole glycerol-phosphate synthase (EC 4.3.2.10). Genes: MMP1083 (Q6LYA8)
  5-[(5-phospho-1-deoxy-D-ribulos-1-ylimino)methylamino]-1-(5-phospho-beta-D-ribosyl)imidazole-4-carboxamide + L-glutamine = D-erythro-1-(imidazol-4-yl)glycerol 3-phosphate + 5-amino-1-(5-phospho-beta-D-ribosyl)imidazole-4-carboxamide + L-glutamate + H(+) [RHEA:24793]

Pathway: L-histidine biosynthesis (amino-acid biosynthesis) in Methanococcus maripaludis S2.
